Glycine, serine, alanine, and threonine metabolism in Anaerococcus lactolyticus ATCC 51172
Subsystem of AGORA2 Anaerococcus lactolyticus ATCC 51172, a genome-scale metabolic model of Anaerococcus lactolyticus ATCC 51172, version 2.01. It holds 8 reactions and 11 genes.

1. aspartate kinase, irreversible
   L-aspartate + ATP => 4-Phospho-L-aspartate + ADP  (cytosol)
   Genes: HMPREF0072_RS01150

2. aspartate-semialdehyde dehydrogenase, EC 1.2.1.11
   L-Aspartate 4-semialdehyde + Nicotinamide adenine dinucleotide phosphate + hydrogenphosphate <=> 4-Phospho-L-aspartate + proton + Nicotinamide adenine dinucleotide phosphate - reduced  (cytosol)
   Genes: HMPREF0072_RS01145

3. homoserine dehydrogenase (NADH), EC 1.1.1.3
   L-homoserine + Nicotinamide adenine dinucleotide <=> L-Aspartate 4-semialdehyde + proton + Nicotinamide adenine dinucleotide - reduced  (cytosol)
   Genes: HMPREF0072_RS01140 or HMPREF0072_RS05120

4. homoserine dehydrogenase (NADPH), EC 1.1.1.3
   L-homoserine + Nicotinamide adenine dinucleotide phosphate <=> L-Aspartate 4-semialdehyde + proton + Nicotinamide adenine dinucleotide phosphate - reduced  (cytosol)
   Genes: HMPREF0072_RS01140 or HMPREF0072_RS05120

5. 3-Phospho-D-glycerateNAD+ 2-oxidoreductase, EC 1.1.1.95
   3-Phospho-D-glycerate + Nicotinamide adenine dinucleotide <=> 3-phosphonatooxypyruvate(3-) + proton + Nicotinamide adenine dinucleotide - reduced  (cytosol)
   Genes: HMPREF0072_RS06675 or HMPREF0072_RS05005 or HMPREF0072_RS01395

6. Phosphoserine Phosphatase (L-Serine), EC 3.1.3.3
   Water + O-Phospho-L-serine => hydrogenphosphate + L-serine  (cytosol)
   Genes: HMPREF0072_RS08640 or HMPREF0072_RS03585

7. Threonine Synthase, EC 4.2.3.1
   Water + O-phosphonato-L-homoserine(2-) => hydrogenphosphate + L-threonine  (cytosol)
   Genes: HMPREF0072_RS01135

8. L-Threonine Deaminase, EC 4.3.1.19
   L-threonine => 2-Oxobutanoate + Ammonium  (cytosol)
   Genes: HMPREF0072_RS05105

Genes: HMPREF0072_RS01145, HMPREF0072_RS01150, HMPREF0072_RS01140, HMPREF0072_RS05120, HMPREF0072_RS06675, HMPREF0072_RS05005, HMPREF0072_RS01395, HMPREF0072_RS08640, HMPREF0072_RS03585, HMPREF0072_RS05105, HMPREF0072_RS01135